L-proline biosynthesis in SAR86 cluster bacterium SAR86E

Class: Amino-acid biosynthesis. Proteins placed by automatic annotation (unreviewed entries).

Sub-pathway: L-glutamate 5-semialdehyde from L-glutamate
Step 1 of 2: glutamate 5-kinase (EC 2.7.2.11). Genes: proB (B273_1390, K6G5G3)
  L-glutamate + ATP = L-glutamyl 5-phosphate + ADP [RHEA:14877]
Step 2 of 2: glutamate-5-semialdehyde dehydrogenase (EC 1.2.1.41). Genes: proA (B273_1391, K6GH42)
  L-glutamate 5-semialdehyde + phosphate + NADP(+) = L-glutamyl 5-phosphate + NADPH + H(+) [RHEA:19541]

Sub-pathway: L-proline from L-glutamate 5-semialdehyde
Step 1 of 1: pyrroline-5-carboxylate reductase (EC 1.5.1.2). Genes: proC (B273_0829, K6H2F9)
  L-proline + NAD(+) = (S)-1-pyrroline-5-carboxylate + NADH + 2 H(+) [RHEA:14105]
  L-proline + NADP(+) = (S)-1-pyrroline-5-carboxylate + NADPH + 2 H(+) [RHEA:14109]
